Polypeptide chain elongation in Ananas comosus

Class: Protein biosynthesis. Proteins placed by automatic annotation (unreviewed entries).

Other members. Genes: LOC109707462 (A0A6P5ESN4), LOC109710328 (A0A6P5F4N0), LOC109719845 (A0A6P5G8X5)
